Organism: Nitrosococcus watsonii C-113. Proteins placed by automatic annotation (unreviewed entries).

Other members. Genes: Nwat_1580 (D8K6E3), Nwat_2610 (D8KA29)

Pathway: osmoregulated periplasmic glucan (OPG) biosynthesis (glycan metabolism) in Nitrosococcus watsonii C-113.
